Disease: ischemic colitis
Species: Mus musculus
Database: Rat Genome Database disease ontology annotations
Description: A colitis caused_by inadequate blood supply to the colon.
Identifier: DOID:0060181
Parent terms: is a colitis; is a vascular disease
Evidence codes: ISO sequence orthology

Genes annotated directly (2):
- Serpine1 (serine (or cysteine) peptidase inhibitor, clade E, member 1): susceptibility, ISO PMID:25656775
- Vegfa (vascular endothelial growth factor A): ISO PMID:15770733
